stearate biosynthesis I (animals and fungi) in Hypericibacter adhaerens
Subsystem of Hypericibacter-adhaerens (paromita98/RECONSTRUCTION-OF-GENOME-SCALE-METABOLIC-MODEL), a genome-scale metabolic model of Hypericibacter adhaerens. It holds 47 reactions and 1 gene.

1. Butanoate:CoA ligase (AMP-forming), EC 6.2.1.3
   ATP + CoA + Butyrate → PPi + H+ + AMP + Butyryl-CoA  (cytosol)
   Genes: NZ_CP042582_1_3287269_3285674

2. FACOAL140(ISO), EC 6.2.1.3
   ATP + CoA + fa1 → PPi + AMP + fa1coa  (cytosol)
   Genes: NZ_CP042582_1_3287269_3285674

3. FACOAL150(anteiso), EC 6.2.1.3
   ATP + CoA + fa4 → PPi + AMP + fa4coa  (cytosol)
   Genes: NZ_CP042582_1_3287269_3285674

4. FACOAL150(ISO), EC 6.2.1.3
   ATP + CoA + fa3 → PPi + AMP + fa3coa  (cytosol)
   Genes: NZ_CP042582_1_3287269_3285674

5. FACOAL160(ISO), EC 6.2.1.3
   ATP + CoA + fa6 → PPi + AMP + fa6coa  (cytosol)
   Genes: NZ_CP042582_1_3287269_3285674

6. FACOAL170(anteiso), EC 6.2.1.3
   ATP + CoA + fa12 → PPi + AMP + fa12coa  (cytosol)
   Genes: NZ_CP042582_1_3287269_3285674

7. FACOAL170(ISO), EC 6.2.1.3
   ATP + CoA + fa11 → PPi + AMP + fa11coa  (cytosol)
   Genes: NZ_CP042582_1_3287269_3285674

8. fatty-acid-CoA ligase (decanoate transport via vectoral Co-A coupling), EC 6.2.1.3
   ATP [cytosol] + CoA [cytosol] + H+ [extracellular space] + Decanoate [extracellular space] → PPi [cytosol] + 2 H+ [cytosol] + AMP [cytosol] + Decanoyl-CoA [cytosol]
   Genes: NZ_CP042582_1_3287269_3285674

9. decanoyl-CoA hydrolase, EC 3.1.2.2
   H2O + Decanoyl-CoA → H+ + CoA + Decanoate  (cytosol)

10. fatty-acid--CoA ligase (decanoate), peroxisomal, EC 6.2.1.3
   ATP + CoA + Decanoate → PPi + H+ + AMP + Decanoyl-CoA  (cytosol)
   Genes: NZ_CP042582_1_3287269_3285674

11. fatty-acid-CoA ligase (dodecanoate transport via vectoral Co-A coupling), EC 6.2.1.3
   ATP [cytosol] + CoA [cytosol] + H+ [extracellular space] + ddca [extracellular space] → PPi [cytosol] + 2 H+ [cytosol] + AMP [cytosol] + Lauroyl-CoA [cytosol]
   Genes: NZ_CP042582_1_3287269_3285674

12. lauroyl-CoA hydrolase, EC 3.1.2.2
   H2O + Lauroyl-CoA → H+ + CoA + ddca  (cytosol)

13. acyl-coenzyme A ligase, EC 6.2.1.3
   ATP + CoA + ddca → PPi + H+ + AMP + Lauroyl-CoA  (cytosol)
   Genes: NZ_CP042582_1_3287269_3285674

14. fatty-acid-CoA ligase (tetradecanoate transport via vectoral Co-A coupling), EC 6.2.1.3
   ATP [cytosol] + CoA [cytosol] + H+ [extracellular space] + Myristic acid [extracellular space] → PPi [cytosol] + 2 H+ [cytosol] + AMP [cytosol] + Myristoyl-CoA [cytosol]
   Genes: NZ_CP042582_1_3287269_3285674

15. myristoyl-CoA hydrolase, EC 3.1.2.2
   H2O + Myristoyl-CoA → H+ + CoA + Myristic acid  (cytosol)

16. acyl-coenzyme A ligase, EC 6.2.1.3
   ATP + CoA + Myristic acid → PPi + H+ + AMP + Myristoyl-CoA  (cytosol)
   Genes: NZ_CP042582_1_3287269_3285674

17. fatty-acid-CoA ligase (tetradecenoate transport via vectoral Co-A coupling), EC 6.2.1.3
   ATP [cytosol] + CoA [cytosol] + H+ [extracellular space] + tetradecenoate [extracellular space] → PPi [cytosol] + H+ [cytosol] + AMP [cytosol] + Tetradecenoyl-CoA [cytosol]
   Genes: NZ_CP042582_1_3287269_3285674

18. fatty-acid-CoA ligase (hexadecanoate transport via vectoral Co-A coupling), EC 6.2.1.3
   ATP [cytosol] + CoA [cytosol] + H+ [extracellular space] + Palmitate [extracellular space] → PPi [cytosol] + 2 H+ [cytosol] + AMP [cytosol] + Palmitoyl-CoA [cytosol]
   Genes: NZ_CP042582_1_3287269_3285674

19. Palmitoyl-CoA hydrolase, EC 3.1.2.2
   H2O + Palmitoyl-CoA → H+ + CoA + Palmitate  (cytosol)

20. Palmitate:CoA ligase (AMP-forming), EC 6.2.1.3
   ATP + CoA + Palmitate → PPi + H+ + AMP + Palmitoyl-CoA  (cytosol)
   Genes: NZ_CP042582_1_3287269_3285674

21. fatty-acid-CoA ligase (hexadecenoate transport via vectoral Co-A coupling), EC 6.2.1.3
   ATP [cytosol] + CoA [cytosol] + H+ [extracellular space] + hexadecenoate [extracellular space] → PPi [cytosol] + H+ [cytosol] + AMP [cytosol] + Hexadecenoyl-CoA [cytosol]
   Genes: NZ_CP042582_1_3287269_3285674

22. fatty-acid-CoA ligase (octadecanoate transport via vectoral Co-A coupling), EC 6.2.1.3
   ATP [cytosol] + CoA [cytosol] + H+ [extracellular space] + ocdca [extracellular space] → PPi [cytosol] + 2 H+ [cytosol] + AMP [cytosol] + strcoa [cytosol]
   Genes: NZ_CP042582_1_3287269_3285674

23. Stearoyl-CoA hydrolase, EC 3.1.2.2
   H2O + strcoa → H+ + CoA + ocdca  (cytosol)

24. acyl-coenzyme A ligase, EC 6.2.1.3
   ATP + CoA + ocdca → PPi + H+ + AMP + strcoa  (cytosol)
   Genes: NZ_CP042582_1_3287269_3285674

25. fatty-acid-CoA ligase (octadecenoate transport via vectoral Co-A coupling), EC 6.2.1.3
   ATP [cytosol] + CoA [cytosol] + H+ [extracellular space] + octadecenoate [extracellular space] → PPi [cytosol] + H+ [cytosol] + AMP [cytosol] + Octadecenoyl-CoA [cytosol]
   Genes: NZ_CP042582_1_3287269_3285674

26. fatty-acid-CoA ligase (hexanoate transport via vectoral Co-A coupling), EC 6.2.1.3
   ATP [cytosol] + CoA [cytosol] + H+ [extracellular space] + Hexanoate [extracellular space] → PPi [cytosol] + 2 H+ [cytosol] + AMP [cytosol] + Hexanoyl-CoA [cytosol]
   Genes: NZ_CP042582_1_3287269_3285674

27. fatty-acid-CoA ligase (octanoate transport via vectoral Co-A coupling), EC 6.2.1.3
   ATP [cytosol] + CoA [cytosol] + H+ [extracellular space] + octanoate [extracellular space] → PPi [cytosol] + 2 H+ [cytosol] + AMP [cytosol] + Octanoyl-CoA [cytosol]
   Genes: NZ_CP042582_1_3287269_3285674

28. octanoyl-CoA ligase, EC 6.2.1.3
   ATP + CoA + octanoate → PPi + H+ + AMP + Octanoyl-CoA  (cytosol)
   Genes: NZ_CP042582_1_3287269_3285674

29. fatty-acid--CoA ligase (octadecynoate), EC 6.2.1.3
   ATP + CoA + octadecynoate → PPi + AMP + Octadecynoyl-CoA  (cytosol)
   Genes: NZ_CP042582_1_3287269_3285674

30. fatty-acid--CoA ligase (Iso-C16:1), EC 6.2.1.3
   ATP + CoA + Fatty acid (Iso-C16:1) ⇌ PPi + H+ + AMP + Iso-C16:1 CoA  (cytosol)
   Genes: NZ_CP042582_1_3287269_3285674

31. fatty-acid--CoA ligase (anteiso-C17:1), EC 6.2.1.3
   ATP + CoA + Fatty acid (Anteiso-C17:1) ⇌ PPi + H+ + AMP + Anteiso-C17:1 CoA  (cytosol)
   Genes: NZ_CP042582_1_3287269_3285674

32. fatty-acid--CoA ligase (Iso-C17:1), EC 6.2.1.3
   ATP + CoA + Fatty acid (Iso-C17:1) ⇌ PPi + H+ + AMP + Iso-C17:1 CoA  (cytosol)
   Genes: NZ_CP042582_1_3287269_3285674

33. fatty-acid--CoA ligase (Iso-C14:0), EC 6.2.1.3
   ATP + CoA + fa1 → PPi + AMP + Iso-C14:0 CoA  (cytosol)
   Genes: NZ_CP042582_1_3287269_3285674

34. fatty-acid--CoA ligase (anteiso-C15:0), EC 6.2.1.3
   ATP + CoA + fa4 → PPi + AMP + Anteiso-C15:0 CoA  (cytosol)
   Genes: NZ_CP042582_1_3287269_3285674

35. fatty-acid--CoA ligase (Iso-C15:0), EC 6.2.1.3
   ATP + CoA + fa3 → PPi + AMP + Iso-C15:0 CoA  (cytosol)
   Genes: NZ_CP042582_1_3287269_3285674

36. fatty-acid--CoA ligase (Iso-C16:0), EC 6.2.1.3
   ATP + CoA + fa6 → PPi + AMP + Iso-C16:0 CoA  (cytosol)
   Genes: NZ_CP042582_1_3287269_3285674

37. fatty-acid--CoA ligase (Iso-C17:0), EC 6.2.1.3
   ATP + CoA + fa11 → PPi + AMP + Iso-C17:0 CoA  (cytosol)
   Genes: NZ_CP042582_1_3287269_3285674

38. Icosanoyl-CoA hydrolase, EC 3.1.2.2
   H2O + Icosanoyl-CoA → 2 H+ + CoA + Arachidic acid  (cytosol)

39. Oleoyl-CoA hydrolase, EC 3.1.2.2
   H2O + Oleoyl-CoA → H+ + CoA + Oleate  (cytosol)

40. acyl coa transferase (c18:1(c9)), EC 6.2.1.3
   ATP + CoA + Oleate → PPi + H+ + AMP + cis-octadec-9-enoyl-coa  (cytosol)
   Genes: NZ_CP042582_1_3287269_3285674

41. Linoleoyl-CoA hydrolase, EC 3.1.2.2
   H2O + Linoleoyl-CoA → 2 H+ + CoA + Linoleate  (cytosol)

42. rxn11713, EC 3.1.2.2
   H2O + alpha-Linolenoyl-CoA → 2 H+ + CoA + Linolenate  (cytosol)

43. rxn11714, EC 3.1.2.2
   H2O + (5Z,8Z,11Z,14Z,17Z)-Icosapentaenoyl-CoA → 2 H+ + CoA + Eicosapentaenoic acid  (cytosol)

44. rxn11715, EC 3.1.2.2
   H2O + (4Z,7Z,10Z,13Z,16Z,19Z)-Docosahexaenoyl-CoA → 2 H+ + CoA + Docosahexaenoic acid  (cytosol)

45. rxn11716, EC 3.1.2.2
   H2O + gamma-Linolenoyl-CoA → 2 H+ + CoA + Gamolenic acid  (cytosol)

46. rxn11717, EC 3.1.2.2
   H2O + 8,11,14-Icosatrienoyl-CoA → 2 H+ + CoA + 8,11,14-Icosatrienoate  (cytosol)

47. rxn11718, EC 3.1.2.2
   H2O + Arachidonyl-CoA → 2 H+ + CoA + Arachidonate  (cytosol)